Non-phosphorylated Entner-Doudoroff pathway in Neisseria gonorrhoeae FA 1090

Genome GCF_000006845.1 (Betaproteobacteria); 3 of 11 orthologous groups present.

- Gdh, Glucose 1-dehydrogenase (COG1063; EC 1.1.1.47): NGO_RS00925 (WP_003694824.1, 354 aa)
  (1) D-glucose + NADP(+) = D-glucono-1,5-lactone + NADPH + H(+). (2) D-glucose + NAD(+) = D-glucono-1,5-lactone + NADH + H(+)
- GntK, Gluconate kinase (COG3265; EC 2.7.1.12): NGO_RS10525 (WP_003705071.1, 172 aa)
  D-gluconate + ATP = 6-phospho-D-gluconate + ADP + H(+)
- GarK, Glycerate 2-kinase (COG1929; EC 2.7.1.165): NGO_RS02740 (WP_228841288.1, 338 aa)
  (R)-glycerate + ATP = (2R)-2-phosphoglycerate + ADP + H(+)
Not found in this genome: Gld (COG2303), Gnl (COG3386), GntF (COG1070), Gad (COG4948), CutA (COG1529), CutB (COG1319), CutC (COG2080), GckA (COG2379)
